Phospholipid metabolism in Anser brachyrhynchus

Class: Lipid metabolism. Proteins placed by automatic annotation (unreviewed entries).

Member: phosphatidate phosphatase (EC 3.1.3.4); diacylglycerol diphosphate phosphatase (EC 3.6.1.75); 2-lysophosphatidate phosphatase (EC 3.1.3.106). Genes: PLPP1 (A0A8B9CWH1)
  a 1,2-diacyl-sn-glycero-3-phosphate + H2O = a 1,2-diacyl-sn-glycerol + phosphate [RHEA:27429]
  an N-acylsphing-4-enine 1-phosphate + H2O = an N-acylsphing-4-enine + phosphate [RHEA:33743]
  1,2-dihexadecanoyl-sn-glycero-3-phosphate + H2O = 1,2-dihexadecanoyl-sn-glycerol + phosphate [RHEA:43236]
  (9Z)-octadecenoyl-sn-glycero-3-phosphate + H2O = (9Z-octadecenoyl)-glycerol + phosphate [RHEA:50884]
  1,2-di-(9Z-octadecenoyl)-sn-glycero-3-phosphate + H2O = 1,2-di-(9Z-octadecenoyl)-sn-glycerol + phosphate [RHEA:43244]
  N-(9Z-octadecenoyl)-ethanolamine phosphate + H2O = N-(9Z-octadecenoyl) ethanolamine + phosphate [RHEA:62160]
  N-(octanoyl)-sphing-4-enine-1-phosphate + H2O = N-octanoylsphing-4-enine + phosphate [RHEA:62040]
  sphing-4-enine 1-phosphate + H2O = sphing-4-enine + phosphate [RHEA:27518]
  a monoacyl-sn-glycero-3-phosphate + H2O = a monoacylglycerol + phosphate [RHEA:46736]
  a 1,2-diacyl-sn-glycerol 3-diphosphate + H2O = a 1,2-diacyl-sn-glycero-3-phosphate + phosphate + H(+) [RHEA:27449]
  1-(9Z-octadecenoyl)-sn-glycero-3-phosphate + H2O = 1-(9Z-octadecenoyl)-sn-glycerol + phosphate [RHEA:39835]
  a 1-acyl-sn-glycero-3-phosphate + H2O = a 1-acyl-sn-glycerol + phosphate [RHEA:33155]
  1-hexadecanoyl-2-(9Z-octadecenoyl)-sn-glycero-3-phosphate + H2O = 1-hexadecanoyl-2-(9Z-octadecenoyl)-sn-glycerol + phosphate [RHEA:41255]
Member: phosphatidate phosphatase (EC 3.1.3.4); diacylglycerol diphosphate phosphatase (EC 3.6.1.75). Genes: PLPP4 (A0A8B9B8Y0)
  a 1,2-diacyl-sn-glycero-3-phosphate + H2O = a 1,2-diacyl-sn-glycerol + phosphate [RHEA:27429]
  1-(9Z-octadecenoyl)-sn-glycero-3-phosphate + H2O = 1-(9Z-octadecenoyl)-sn-glycerol + phosphate [RHEA:39835]
  a 1,2-diacyl-sn-glycerol 3-diphosphate + H2O = a 1,2-diacyl-sn-glycero-3-phosphate + phosphate + H(+) [RHEA:27449]
  1,2-dioctanoyl-sn-glycero-3-diphosphate + H2O = 1,2-dioctanoyl-sn-glycero-3-phosphate + phosphate + H(+) [RHEA:42856]
  1,2-dioctanoyl-sn-glycero-3-phosphate + H2O = 1,2-dioctanoyl-sn-glycerol + phosphate [RHEA:42860]
Member: phosphatidate phosphatase (EC 3.1.3.4); diacylglycerol diphosphate phosphatase (EC 3.6.1.75); 2-lysophosphatidate phosphatase (EC 3.1.3.106). Genes: PLPP1 (A0A8B9CYA6)
  a 1,2-diacyl-sn-glycero-3-phosphate + H2O = a 1,2-diacyl-sn-glycerol + phosphate [RHEA:27429]
  N-(9Z-octadecenoyl)-ethanolamine phosphate + H2O = N-(9Z-octadecenoyl) ethanolamine + phosphate [RHEA:62160]
  an N-acylsphing-4-enine 1-phosphate + H2O = an N-acylsphing-4-enine + phosphate [RHEA:33743]
  1,2-di-(9Z-octadecenoyl)-sn-glycero-3-phosphate + H2O = 1,2-di-(9Z-octadecenoyl)-sn-glycerol + phosphate [RHEA:43244]
  a monoacyl-sn-glycero-3-phosphate + H2O = a monoacylglycerol + phosphate [RHEA:46736]
  (9Z)-octadecenoyl-sn-glycero-3-phosphate + H2O = (9Z-octadecenoyl)-glycerol + phosphate [RHEA:50884]
  1,2-dihexadecanoyl-sn-glycero-3-phosphate + H2O = 1,2-dihexadecanoyl-sn-glycerol + phosphate [RHEA:43236]
  N-(octanoyl)-sphing-4-enine-1-phosphate + H2O = N-octanoylsphing-4-enine + phosphate [RHEA:62040]
  sphing-4-enine 1-phosphate + H2O = sphing-4-enine + phosphate [RHEA:27518]
  a 1,2-diacyl-sn-glycerol 3-diphosphate + H2O = a 1,2-diacyl-sn-glycero-3-phosphate + phosphate + H(+) [RHEA:27449]
  1-(9Z-octadecenoyl)-sn-glycero-3-phosphate + H2O = 1-(9Z-octadecenoyl)-sn-glycerol + phosphate [RHEA:39835]
  a 1-acyl-sn-glycero-3-phosphate + H2O = a 1-acyl-sn-glycerol + phosphate [RHEA:33155]
  1-hexadecanoyl-2-(9Z-octadecenoyl)-sn-glycero-3-phosphate + H2O = 1-hexadecanoyl-2-(9Z-octadecenoyl)-sn-glycerol + phosphate [RHEA:41255]
Other members. Genes: PLPP5 (A0A8B9BEQ4), LPCAT1 (A0A8B9BT85), LPCAT2 (A0A8B9CYZ4)
